MapMan bin: Protein homeostasis > protein quality control > Hsp90 chaperone system
Species: Capsicum annuum
Database: MapMan bin assignment (PLAZA 5.0)
Identifier: 19.1.6
Parent bin: Protein homeostasis > protein quality control
Child terms with annotated genes: Protein homeostasis > protein quality control > Hsp90 chaperone system > chaperone (Hsp90) (21); Protein homeostasis > protein quality control > Hsp90 chaperone system > Hsp90-co-chaperone (P23) (7); Protein homeostasis > protein quality control > Hsp90 chaperone system > Hsp90-co-chaperone (SGT1) (2)

Protein homeostasis > protein quality control > Hsp90 chaperone system > chaperone (Hsp90) (21):
- CAN.G1199.11
- CAN.G126.31
- CAN.G1336.3
- CAN.G1373.21
- CAN.G1397.2
- CAN.G204.21
- CAN.G306.1
- CAN.G311.42
- CAN.G311.47
- CAN.G311.48
- CAN.G479.68
- CAN.G480.7
- CAN.G492.48
- CAN.G581.9
- CAN.G60.3
- CAN.G606.16
- CAN.G623.37
- CAN.G672.1
- CAN.G790.44
- CAN.G8.10
- CAN.G869.28

Protein homeostasis > protein quality control > Hsp90 chaperone system > Hsp90-co-chaperone (P23) (7):
- CAN.G26.6
- CAN.G128.131
- CAN.G696.1
- CAN.G128.134
- CAN.G564.12
- CAN.G181.18
- CAN.G339.21

Protein homeostasis > protein quality control > Hsp90 chaperone system > Hsp90-co-chaperone (SGT1) (2):
- CAN.G126.17
- CAN.G204.27
